# Predicted complex NSMAF-TBC1D14-TCHH
Organism: Homo sapiens
Complex Portal accession: CPX-12315

Components:
TCHH (Trichohyalin, UniProt Q07283)
NSMAF (Protein FAN, UniProt Q92636)
TBC1D14 (TBC1 domain family member 14, UniProt Q9P2M4)

hu.MAP: huMAP3_03644.1
Evidence: machine learning method evidence used in automatic assertion (ECO:0008004)